One subsystem of 157792.3 (emmamglass/ProbioticsAndWomensHealth), a genome-scale metabolic model of Halopseudomonas xiamenensis: 5 reactions and 13 genes.
The model file names no subsystems; reactions are grouped by the subsystem or pathway that their identifiers have in BiGG, VMH, KEGG or MetaCyc, so a group may be only a fragment of its pathway.
The model names genes by KEGG entries, such as bxe:Bxe_A0172. These are probably homologs, not this organism's own genes.

- 2,5-Dioxopentanoate + H2O + NADP <-> NADPH + 2-Oxoglutarate + 2 H+ in the cytosol. 2,5-dioxopentanoate:NADP+ 5-oxidoreductase (EC 1.2.1.26, 1.2.1.3), encoded by bxe:Bxe_A0172 or rbs:RHODOSMS8_02392 or sacd:HS1genome_1630 or rfr:Rfer_1025.
- Glucose-1-phosphate + UTP <-> PPi + UDP-glucose in the cytosol. GALU (EC 2.7.7.9), encoded by boj:CBF45_09235.
- D-Altronate + NAD <-> D-Tagaturonate + NADH + H+ in the cytosol. D-Altronate:NAD+ 3-oxidoreductase (EC 1.1.1.58), encoded by sbu:SpiBuddy_3010.
- D-Mannonate -> H2O + 2-keto-3-deoxygluconate in the cytosol. D-mannonate hydro-lyase (EC 4.2.1.8), encoded by sgl:SG1838.
- 2-keto-3-deoxygluconate + NAD <-> 2,5-Diketo-3-deoxy-D-gluconate + NADH + H+ in the cytosol. 2-Dehydro-3-deoxy-D-gluconate:NAD+ 5-oxidoreductase (EC 1.1.1.125, 1.1.1.127), encoded by gme:Gmet_2206 or caba:SBC2_09080 or sfla:SPHFLASMR4Y_02729 or acta:C1701_23460 or axo:NH44784_020971 or gag:Glaag_3820.

Genes: gme:Gmet_2206, caba:SBC2_09080, sfla:SPHFLASMR4Y_02729, acta:C1701_23460, axo:NH44784_020971, gag:Glaag_3820, bxe:Bxe_A0172, rbs:RHODOSMS8_02392, sacd:HS1genome_1630, rfr:Rfer_1025, boj:CBF45_09235, sbu:SpiBuddy_3010, sgl:SG1838

Subsystem: Pentose and glucuronate interconversions